Organism: Neptunomonas concharum. Proteins placed by automatic annotation (unreviewed entries).

Other members. Genes: nirB (F0U83_10520, A0A5P1RBV8)

Pathway: nitrate reduction (assimilation) (nitrogen metabolism) in Neptunomonas concharum.
